Purine nucleoside salvage in Trametes cinnabarina

Class: Purine metabolism. Proteins placed by automatic annotation (unreviewed entries).

Other members. Genes: BN946_scf184668.g7 (A0A060SZ99)
